MapMan bin: RNA processing > ribonuclease activities > RNase P ribonuclease activities > RNA-dependent RNase P complex > POP1 component
Species: Galdieria sulphuraria
Database: MapMan bin assignment (Mercator4 X4, Ensembl Plants 39)
Identifier: 16.5.1.2.1
Parent bin: RNA processing > ribonuclease activities > RNase P ribonuclease activities > RNA-dependent RNase P complex

Genes assigned to this bin (1):
- Gasu_00210 (ribonuclease P)
